Tropane, piperidine and pyridine alkaloid biosynthesis in Emericella nidulans (strain FGSC A4 / ATCC 38163 / CBS 112.46 / NRRL 194 / M139)
Subsystem of Path2Models BMID000000141085, a genome-scale metabolic model of Emericella nidulans (strain FGSC A4 / ATCC 38163 / CBS 112.46 / NRRL 194 / M139). It holds 4 reactions and 11 genes.
The model assigns no subsystems; reactions are grouped by the KEGG pathway of their KEGG reaction, so a group may be only a fragment of its pathway. Arrows are two-way because the pipeline did not curate directions.

- 2-oxoglutarate + L-phenylalanine <-> keto-phenylpyruvate + L-glutamate in the intracellular. L-Phenylalanine:2-oxoglutarate aminotransferase (EC 2.6.1.1, 2.6.1.24, 2.6.1.42, 2.6.1.5, 2.6.1.57, 2.6.1.58, 2.6.1.60, 2.6.1.7, 2.6.1.9), encoded by AN6338_2 or AN0717_2 or AN1993_2 or AN6048_2 or AN8709_2.
- pyruvate + L-phenylalanine <-> keto-phenylpyruvate + L-alanine zwitterion in the intracellular. L-phenylalanine:pyruvate aminotransferase (EC 2.6.1.58), encoded by AN0717_2 or AN1993_2 or AN6048_2 or AN6338_2 or AN8709_2.
- H(+) + NH4(+) + 1-methylpyrrolinium + hydrogen peroxide <-> H(+) + N-methylputrescinium(2+) + dioxygen in the intracellular. primary-amine oxidase (EC 1.4.3.21, 1.4.3.6), encoded by AN1586_2 or AN2532_2 or AN5690_2 or AN6092_2 or AN7641_2 or AN8454_2.
- H(+) + H2O + dioxygen + cadaverine <-> H(+) + NH4(+) + hydrogen peroxide + 5-aminopentanal in the intracellular. primary-amine oxidase (EC 1.4.3.21), encoded by AN1586_2 or AN2532_2 or AN5690_2 or AN6092_2 or AN7641_2 or AN8454_2.